Organism: Kluyvera georgiana ATCC 51603. Proteins placed by automatic annotation (unreviewed entries).

Sub-pathway: L-cysteine from L-serine
Step 1 of 2: serine O-acetyltransferase (EC 2.3.1.30). Genes: M989_00298 (A0A1B7K7Q5)
  L-serine + acetyl-CoA = O-acetyl-L-serine + CoA [RHEA:24560]
Step 2 of 2: cysteine synthase (EC 2.5.1.47). Genes: M989_01398 (A0A1B7K3W8), M989_01389 (A0A1B7K409)
  O-acetyl-L-serine + hydrogen sulfide = L-cysteine + acetate [RHEA:14829]

Pathway: L-cysteine biosynthesis (amino-acid biosynthesis) in Kluyvera georgiana ATCC 51603.
